Organism: Pteropus alecto. Proteins placed by automatic annotation (unreviewed entries).

Sub-pathway: (S)-lactate from pyruvate
Step 1 of 1: L-lactate dehydrogenase (EC 1.1.1.27). Genes: PAL_GLEAN10013169 (L5KGQ2), PAL_GLEAN10015666 (L5KMJ3), PAL_GLEAN10017966 (L5KYV6)
  (S)-lactate + NAD(+) = pyruvate + NADH + H(+) [RHEA:23444]

Pathway: pyruvate fermentation to lactate (fermentation) in Pteropus alecto.
